D-alanine biosynthesis in Meiothermus granaticius NBRC 107808

Class: Amino-acid biosynthesis. Proteins placed by automatic annotation (unreviewed entries).

Sub-pathway: D-alanine from L-alanine
Step 1 of 1: alanine racemase (EC 5.1.1.1). Genes: alr1 (Mgrana_02708, A0A399F6I8)
  L-alanine = D-alanine [RHEA:20249]
